Thiamine diphosphate biosynthesis in Brevibacterium casei S18

Class: Cofactor biosynthesis. Proteins placed by automatic annotation (unreviewed entries).

Sub-pathway: 4-amino-2-methyl-5-diphosphomethylpyrimidine from 5-amino-1-(5-phospho-D-ribosyl)imidazole
Step 2 of 3: hydroxymethylpyrimidine kinase (EC 2.7.1.49); phosphooxymethylpyrimidine kinase (EC 2.7.4.7). Genes: C272_04095 (K9B4H5)
  4-amino-5-hydroxymethyl-2-methylpyrimidine + ATP = 4-amino-2-methyl-5-(phosphooxymethyl)pyrimidine + ADP + H(+) [RHEA:23096]
  4-amino-2-methyl-5-(phosphooxymethyl)pyrimidine + ATP = 4-amino-2-methyl-5-(diphosphooxymethyl)pyrimidine + ADP [RHEA:19893]

Sub-pathway: 4-methyl-5-(2-phosphoethyl)-thiazole from 5-(2-hydroxyethyl)-4-methylthiazole
Step 1 of 1: hydroxyethylthiazole kinase (EC 2.7.1.50). Genes: thiM (C272_04105, K9B1M7)
  5-(2-hydroxyethyl)-4-methylthiazole + ATP = 4-methyl-5-(2-phosphooxyethyl)-thiazole + ADP + H(+) [RHEA:24212]

Sub-pathway: thiamine phosphate from 4-amino-2-methyl-5-diphosphomethylpyrimidine and 4-methyl-5-(2-phosphoethyl)-thiazole
Step 1 of 1: thiamine phosphate synthase (EC 2.5.1.3). Genes: thiE (C272_04100, K9ARN9)
  2-[(2R,5Z)-2-carboxy-4-methylthiazol-5(2H)-ylidene]ethyl phosphate + 4-amino-2-methyl-5-(diphosphooxymethyl)pyrimidine + 2 H(+) = thiamine phosphate + CO2 + diphosphate [RHEA:47844]
  2-(2-carboxy-4-methylthiazol-5-yl)ethyl phosphate + 4-amino-2-methyl-5-(diphosphooxymethyl)pyrimidine + 2 H(+) = thiamine phosphate + CO2 + diphosphate [RHEA:47848]
  4-methyl-5-(2-phosphooxyethyl)-thiazole + 4-amino-2-methyl-5-(diphosphooxymethyl)pyrimidine + H(+) = thiamine phosphate + diphosphate [RHEA:22328]
Step 1 of 1: thiamine phosphate synthase (EC 2.5.1.3). Genes: thiE (C272_01405, K9ATG6)
  2-(2-carboxy-4-methylthiazol-5-yl)ethyl phosphate + 4-amino-2-methyl-5-(diphosphooxymethyl)pyrimidine + 2 H(+) = thiamine phosphate + CO2 + diphosphate [RHEA:47848]
  4-methyl-5-(2-phosphooxyethyl)-thiazole + 4-amino-2-methyl-5-(diphosphooxymethyl)pyrimidine + H(+) = thiamine phosphate + diphosphate [RHEA:22328]
  2-[(2R,5Z)-2-carboxy-4-methylthiazol-5(2H)-ylidene]ethyl phosphate + 4-amino-2-methyl-5-(diphosphooxymethyl)pyrimidine + 2 H(+) = thiamine phosphate + CO2 + diphosphate [RHEA:47844]

Sub-pathway: thiamine diphosphate from thiamine phosphate
Step 1 of 1: thiamine-phosphate kinase (EC 2.7.4.16). Genes: thiL (C272_09394, K9AI32)
  thiamine phosphate + ATP = thiamine diphosphate + ADP [RHEA:15913]

Not placed at a step:
Member: pyridoxal kinase (EC 2.7.1.35). Genes: C272_03555 (K9AQQ8)
  pyridoxal + ATP = pyridoxal 5'-phosphate + ADP + H(+) [RHEA:10224]
Member: glycine oxidase (EC 1.4.3.19). Genes: C272_01400 (K9B6K3)
  glycine + O2 + H2O = glyoxylate + H2O2 + NH4(+) [RHEA:11532]
Member: phosphomethylpyrimidine synthase (EC 4.1.99.17). Genes: thiC (C272_07457, K9AJP5)
  5-amino-1-(5-phospho-beta-D-ribosyl)imidazole + S-adenosyl-L-methionine = 4-amino-2-methyl-5-(phosphooxymethyl)pyrimidine + CO + 5'-deoxyadenosine + formate + L-methionine + 3 H(+) [RHEA:24840]
Member: thiazole synthase (EC 2.8.1.10). Genes: thiG (C272_01390, K9APL5)
  [ThiS sulfur-carrier protein]-C-terminal-Gly-aminoethanethioate + 2-iminoacetate + 1-deoxy-D-xylulose 5-phosphate = [ThiS sulfur-carrier protein]-C-terminal Gly-Gly + 2-[(2R,5Z)-2-carboxy-4-methylthiazol-5(2H)-ylidene]ethyl phosphate + 2 H2O + H(+) [RHEA:26297]
Member: aminopyrimidine aminohydrolase (EC 3.5.99.2). Genes: C272_08382 (K9AXE0)
  4-amino-5-aminomethyl-2-methylpyrimidine + H2O = 4-amino-5-hydroxymethyl-2-methylpyrimidine + NH4(+) [RHEA:31799]
  thiamine + H2O = 5-(2-hydroxyethyl)-4-methylthiazole + 4-amino-5-hydroxymethyl-2-methylpyrimidine + H(+) [RHEA:17509]
